Organism: Komagataella phaffii CBS 7435. Proteins placed by automatic annotation (unreviewed entries).

Sub-pathway: S-adenosyl-L-methionine from L-methionine
Step 1 of 1: methionine adenosyltransferase (EC 2.5.1.6). Genes: SAM2 (PP7435_Chr3-0300, F2QV42)
  L-methionine + ATP + H2O = S-adenosyl-L-methionine + phosphate + diphosphate [RHEA:21080]

Pathway: S-adenosyl-L-methionine biosynthesis (amino-acid biosynthesis) in Komagataella phaffii CBS 7435.
